MapMan bin: RNA biosynthesis > RNA polymerase II-dependent transcription > transcription initiation > TFIIh basal transcription factor complex > core module > component TFB1
Species: Trochodendron aralioides
Database: MapMan bin assignment (PLAZA 5.0)
Identifier: 15.3.3.5.1.4
Parent bin: RNA biosynthesis > RNA polymerase II-dependent transcription > transcription initiation > TFIIh basal transcription factor complex > core module

Genes assigned to this bin (2):
- TAR627G1185
- TAR629G3163
